Terpenoid backbone biosynthesis in Bifidobacterium ruminantium DSM 6489
Subsystem of AGORA2 Bifidobacterium ruminantium DSM 6489, a genome-scale metabolic model of Bifidobacterium ruminantium DSM 6489, version 2.01. It holds 14 reactions and 8 genes.

reaction | equation | compartment | EC | gene rule | PMID
DXPS: 1-deoxy-D-xylulose 5-phosphate synthase | Glyceraldehyde 3-phosphate + H+ + Pyruvate -> CO2 + 1-deoxy-D-xylulose 5-phosphate | cytosol | 4.1.3.37 | g.239970.CDS.104 | -
DXPRIr: 1-deoxy-D-xylulose reductoisomerase, reversible | 1-deoxy-D-xylulose 5-phosphate + H+ + NADPH <-> 2-C-methyl-D-erythritol 4-phosphate + NADP+ | cytosol | 1.1.1.267 | g.239970.CDS.831 | -
MEPCT: 2-C-methyl-D-erythritol 4-phosphate cytidylyltransferase | 2-C-methyl-D-erythritol 4-phosphate + CTP + H+ -> 4-(cytidine 5-diphospho)-2-C-methyl-D-erythritol + Diphosphate | cytosol | 2.7.7.60 | g.239970.CDS.1699 | -
CDPMEK: 4-(cytidine 5-diphospho)-2-C-methyl-D-erythritol kinase | 4-(cytidine 5-diphospho)-2-C-methyl-D-erythritol + ATP -> 2-phospho-4-(cytidine 5-diphospho)-2-C-methyl-D-erythritol + ADP + H+ | cytosol | 2.7.1.148 | g.239970.CDS.1065 | -
MECDPS: 2-C-methyl-D-erythritol 2,4-cyclodiphosphate synthase | 2-phospho-4-(cytidine 5-diphospho)-2-C-methyl-D-erythritol -> 2-C-methyl-D-erythritol 2,4-cyclodiphosphate + CMP | cytosol | 4.6.1.12 | g.239970.CDS.902 | -
MECDPDH2: 2C-methyl-D-erythritol 2,4 cyclodiphosphate dehydratase | 2-C-methyl-D-erythritol 2,4-cyclodiphosphate + NADH -> 1-hydroxy-2-methyl-2-(E)-butenyl 4-diphosphate + H2O + NAD+ | cytosol | 1.17.7.1 | g.239970.CDS.206 | -
DMPPS: 1-hydroxy-2-methyl-2-(E)-butenyl 4-diphosphate reductase (dmpp) | 1-hydroxy-2-methyl-2-(E)-butenyl 4-diphosphate + H+ + NADH -> Dimethylallyl diphosphate + H2O + NAD+ | cytosol | 1.17.1.2 | g.239970.CDS.426 | -
DMPPS2r: 4-hydroxy-3-methylbut-2-enyl diphosphate reductase (NADP), reversible | 1-hydroxy-2-methyl-2-(E)-butenyl 4-diphosphate + H+ + NADPH <-> Dimethylallyl diphosphate + H2O + NADP+ | cytosol | 1.17.1.2 | g.239970.CDS.426 | -
IPDPS: 1-hydroxy-2-methyl-2-(E)-butenyl 4-diphosphate reductase (ipdp) | 1-hydroxy-2-methyl-2-(E)-butenyl 4-diphosphate + H+ + NADH -> H2O + Isopentenyl diphosphate + NAD+ | cytosol | 1.17.1.2 | g.239970.CDS.426 | -
GGTT: geranylgeranyltranstransferase | 2-trans,6-trans,10-trans-geranylgeranyl diphosphate(3-) + Isopentenyl diphosphate -> all-trans-Pentaprenyl diphosphate + Diphosphate | cytosol | 2.5.1.81 | g.239970.CDS.998 | -
PPTT: trans-pentaprenyltranstransferase | Isopentenyl diphosphate + all-trans-Pentaprenyl diphosphate -> all-trans-Hexaprenyl diphosphate + Diphosphate | cytosol | 2.5.1.90 | g.239970.CDS.998 | -
HEXTT: trans-hexaprenyltranstransferase | all-trans-Hexaprenyl diphosphate + Isopentenyl diphosphate -> all-trans-Heptaprenyl diphosphate + Diphosphate | cytosol | 2.5.1.30 | g.239970.CDS.998 | -
HETT: all-trans-Heptaprenyltransferase | all-trans-Heptaprenyl diphosphate + Isopentenyl diphosphate -> all-trans-Octaprenyl diphosphate + Diphosphate | cytosol | 2.5.1.90 | g.239970.CDS.998 | -
IPDPS2: isopentenyl-diphosphateNAD(P)+ oxidoreductase | 1-hydroxy-2-methyl-2-(E)-butenyl 4-diphosphate + H+ + NADPH -> H2O + Isopentenyl diphosphate + NADP+ | cytosol | 1.17.1.2 | g.239970.CDS.426 | -

Genes: g.239970.CDS.1065, g.239970.CDS.426, g.239970.CDS.831, g.239970.CDS.104, g.239970.CDS.998, g.239970.CDS.206, g.239970.CDS.902, g.239970.CDS.1699